Thiamine diphosphate biosynthesis in Paraburkholderia fynbosensis

Class: Cofactor biosynthesis. Proteins placed by automatic annotation (unreviewed entries).

Sub-pathway: thiamine phosphate from 4-amino-2-methyl-5-diphosphomethylpyrimidine and 4-methyl-5-(2-phosphoethyl)-thiazole
Step 1 of 1: thiamine phosphate synthase (EC 2.5.1.3). Genes: thiE (LMG27177_05508, A0A6J5GNW2)
  2-[(2R,5Z)-2-carboxy-4-methylthiazol-5(2H)-ylidene]ethyl phosphate + 4-amino-2-methyl-5-(diphosphooxymethyl)pyrimidine + 2 H(+) = thiamine phosphate + CO2 + diphosphate [RHEA:47844]
  4-methyl-5-(2-phosphooxyethyl)-thiazole + 4-amino-2-methyl-5-(diphosphooxymethyl)pyrimidine + H(+) = thiamine phosphate + diphosphate [RHEA:22328]
  2-(2-carboxy-4-methylthiazol-5-yl)ethyl phosphate + 4-amino-2-methyl-5-(diphosphooxymethyl)pyrimidine + 2 H(+) = thiamine phosphate + CO2 + diphosphate [RHEA:47848]

Sub-pathway: thiamine diphosphate from thiamine phosphate
Step 1 of 1: thiamine-phosphate kinase (EC 2.7.4.16). Genes: thiL (LMG27177_00686, A0A6J5FFS4)
  thiamine phosphate + ATP = thiamine diphosphate + ADP [RHEA:15913]

Not placed at a step:
Member: phosphomethylpyrimidine synthase (EC 4.1.99.17). Genes: thiC (LMG27177_03244, A0A6J5G329)
  5-amino-1-(5-phospho-beta-D-ribosyl)imidazole + S-adenosyl-L-methionine = 4-amino-2-methyl-5-(phosphooxymethyl)pyrimidine + CO + 5'-deoxyadenosine + formate + L-methionine + 3 H(+) [RHEA:24840]
Member: thiazole synthase (EC 2.8.1.10). Genes: thiG (LMG27177_05507, A0A6J5GU47)
  [ThiS sulfur-carrier protein]-C-terminal-Gly-aminoethanethioate + 2-iminoacetate + 1-deoxy-D-xylulose 5-phosphate = [ThiS sulfur-carrier protein]-C-terminal Gly-Gly + 2-[(2R,5Z)-2-carboxy-4-methylthiazol-5(2H)-ylidene]ethyl phosphate + 2 H2O + H(+) [RHEA:26297]
Other members. Genes: thiD_1 (LMG27177_01415, A0A6J5FME3), thiD_2 (LMG27177_03044, A0A6J5G7V9)
